Pathway: ABC transporters - Pseudomonas alloputida
KEGG pathway pald02010
Organism: Pseudomonas alloputida (Prokaryotes > Bacteria > other Gammaproteobacteria > Pseudomonas)
Genes are placed on KEGG's reference pathway by orthology. The organism may not use every step.
Class: Environmental Information Processing > Membrane transport

Interactions and regulation (reference wiring, genes placed by orthology)
  Key: -> activation, -| inhibition, => induced expression, =| repressed expression, --- binding, -+- dissociation, ..> indirect effect, -/- lost interaction, ... state change.
  Sulfate/Thiosulfate is linked to the complex of LU682_028080 [cysA] + cysW + cysT + LU682_008490 [cysP] (relation type not given)
  Orthophosphate is linked to the complex of pstB + pstA + pstC/LU682_029225 [pstC] + pstS/LU682_029230 [pstS]/LU682_011080 [pstS] (relation type not given)
  Orthophosphoric monoester is linked to the complex of LU682_004440 [phnC] + phnE/LU682_004445 [phnE] + LU682_004435 [phnD] (relation type not given)
  Lipopolysaccharide is linked to the complex of LU682_021990 [wzt] + LU682_021995 [wzm] (relation type not given)
  Taurine is linked to the complex of tauB + tauC + tauA (relation type not given)
  Alkanesulfonate is linked to the complex of ssuB/LU682_000700 [ssuB]/LU682_000900 [ssuB] + ssuC/LU682_000705 [ssuC]/LU682_000895 [ssuC] + LU682_000695 [ssuA] group (LU682_000695 [ssuA], LU682_000890 [ssuA], LU682_001045 [ssuA], LU682_012375 [ssuA], LU682_014370 [ssuA], LU682_014375 [ssuA], LU682_014430 [ssuA]) (relation type not given)
  L-Glutamate/L-Aspartate is linked to the complex of LU682_005655 [gltL] + LU682_005665 [gltJ] + LU682_005660 [gltK] + LU682_005670 [gltI] (relation type not given)
  Spermidine/Putrescine is linked to the complex of LU682_010540 [potA] + LU682_010530 [potB] + LU682_010535 [potC] + LU682_010525 [potD] (relation type not given)
  Fe3+ is linked to the complex of LU682_027920 [afuC]/LU682_005705 [afuC] + LU682_026620 [afuB]/LU682_027915 [afuB]/LU682_028220 [afuB] + LU682_026615 [afuA]/LU682_027910 [afuA]/LU682_028225 [afuA] (relation type not given)
  Molybdate is linked to the complex of modC + modB + modA (relation type not given)
  L-Cystine is linked to the complex of tcyN + tcyL + tcyJ/LU682_028025 [tcyA] (relation type not given)
  L-Amino acid is linked to the complex of LU682_024885 [aapP] + LU682_024890 [aapM] + LU682_024895 [aapQ] + LU682_024900 [aapJ] (relation type not given)
  Lipoprotein is linked to the complex of lolD + LU682_020170 [lolC_E_F]/LU682_020180 [lolC_E_F] (relation type not given)
  Putrescine is linked to the complex of LU682_028125 [potI] + potA + LU682_028140 [potF] group (LU682_028140 [potF], LU682_028145 [potF], LU682_029290 [potF], LU682_004685 [potF], LU682_010935 [potF], LU682_011595 [potF], LU682_019965 [potF], LU682_014795 [potF]) + LU682_028130 [potH] (relation type not given)
  L-Arginine/L-Ornithine is linked to the complex of LU682_007860 [aotP] + LU682_007850 [aotQ] + LU682_007855 [aotM] + LU682_007845 [aotJ] (relation type not given)
  Lipopolysaccharide is linked to the complex of lptB + lptG + lptF (relation type not given)
  Heme is linked to the complex of ccmA + ccmB + LU682_008385 [ccmC] (relation type not given)
  Maltose/Maltodextrin is linked to ugpC (relation type not given)
  Betaine/Choline/L-Proline is linked to the complex of choV/LU682_016760 [proV] + choW/LU682_012210 [proW] + choX group (choX, LU682_022455 [proX], LU682_001400 [proX], LU682_012215 [proX], LU682_016755 [proX]) (relation type not given)
  Betaine/Choline/L-Proline is linked to the complex of LU682_004660 [opuA] + LU682_004665 [opuBD]/LU682_004675 [opuBD] + LU682_004670 [opuC] (relation type not given)
  Galactose oligosaccharide/Cyclomaltodextrin/Maltodextrin is linked to ugpC (relation type not given)
  L-Lysine/L-Arginine/L-Ornithine is linked to the complex of LU682_001310 [putative lysine/arginine/ornithine/histidine/octopine transport system permease protein] + LU682_001320 [putative lysine/arginine/ornithine/histidine/octopine transport system ATP-binding protein] + LU682_001305 [putative lysine/arginine/ornithine/histidine/octopine transport system permease protein] + LU682_001315 [putative lysine/arginine/ornithine/histidine/octopine transport system substrate-binding protein] (relation type not given)
  L-Valine/L-Leucine/L-Isoleucine is linked to the complex of LU682_026520 [livF] group (LU682_026520 [livF], LU682_003285 [livF], LU682_005980 [livF], LU682_016860 [livF]) + livG group (livG, LU682_026525 [livG], LU682_003290 [livG], LU682_016795 [livG], LU682_016885 [livG]) + livM group (livM, LU682_003295 [livM], LU682_005990 [livM], LU682_016785 [livM], LU682_016875 [livM]) + livH group (livH, LU682_026535 [livH], LU682_003300 [livH], LU682_016790 [livH], LU682_016880 [livH]) + LU682_026540 [livK] group (LU682_026540 [livK], LU682_003305 [livK], LU682_006000 [livK], LU682_016780 [livK], LU682_016865 [livK], LU682_016870 [livK]) (relation type not given)
  Melibiose/Raffinose/Isomaltotriose is linked to ugpC (relation type not given)
  Mannitol/D-Sorbitol is linked to ugpC (relation type not given)
  D-Methionine is linked to the complex of LU682_000355 [metN]/LU682_000950 [metN] + LU682_000350 [metI]/LU682_000945 [metI] + LU682_028065 [metQ]/LU682_000345 [metQ]/LU682_000955 [metQ] (relation type not given)
  Urea is linked to the complex of urtE + urtD + urtC + urtB + urtA (relation type not given)
  Sucrose/Maltose/alpha,alpha-Trehalose is linked to ugpC (relation type not given)
  Dipeptide/Heme/5-Aminolevulinate is linked to the complex of LU682_004705 [dppF] + LU682_004710 [dppD] + LU682_004715 [dppC] + LU682_004720 [dppB] + LU682_028775 [dppA] group (LU682_028775 [dppA], LU682_004725 [dppA], LU682_004735 [dppA], LU682_004740 [dppA]) (relation type not given)
  Nickel(2+) is linked to the complex of nikE + nikD + nikC + nikB + nikA (relation type not given)
  Cellobiose is linked to ugpC (relation type not given)
  alpha-1,5-L-Arabinobiose/alpha-1,5-L-Arabinotriose/alpha-1,5-L-Arabinotetraose is linked to ugpC (relation type not given)
  Chitobiose is linked to ugpC (relation type not given)
  Phospholipid is linked to the complex of LU682_000495 [mlaF]/LU682_005110 [mlaF]/LU682_007665 [mlaF] + mlaE/LU682_000500 [mlaE]/LU682_007670 [mlaE] + LU682_005125 [mlaC] + mlaD/LU682_000490 [mlaD]/LU682_007660 [mlaD] + LU682_005130 [mlaB] (relation type not given)
  Vitamin B12 is linked to LU682_002675 [btuF] (relation type not given)
  D-Glucose/D-Mannose is linked to the complex of ugpC + LU682_005395 [gtsC] + LU682_005390 [gtsB] + LU682_005385 [gtsA] (relation type not given)
  Zinc cation is linked to the complex of znuC/LU682_011160 [znuC] + znuB/LU682_011155 [znuB] + LU682_000385 [znuA]/LU682_011165 [znuA] (relation type not given)
  AI-2/D-Ribose/D-Xylose is linked to the complex of LU682_016830 [rbsA]/LU682_018675 [rbsA] + LU682_016820 [rbsC]/LU682_016825 [rbsC]/LU682_018670 [rbsC] + LU682_016835 [rbsB]/LU682_016840 [rbsB]/LU682_018680 [rbsB] (relation type not given)
  Glycerol is linked to the complex of LU682_019540 [glpS] + LU682_019525 [glpQ] + LU682_019530 [glpP] + LU682_019515 [glpV] + LU682_019535 [glpT] (relation type not given)

Genes
  LU682_008490: sulfate ABC transporter substrate-binding protein [K02048]
  LU682_028095: sulfate ABC transporter substrate-binding protein [K23163]
  cysT (LU682_028090): sulfate ABC transporter permease subunit CysT [K02046]
  cysW (LU682_028085): sulfate ABC transporter permease subunit CysW [K02047]
  LU682_028080: sulfate ABC transporter ATP-binding protein [K02045; EC 7.3.2.3]
  tauA (LU682_001020): taurine ABC transporter substrate-binding protein [K15551]
  tauC (LU682_001010): taurine ABC transporter permease TauC [K15552]
  tauB (LU682_001015): taurine ABC transporter ATP-binding subunit [K10831; EC 7.6.2.7]
  LU682_000695: ABC transporter substrate-binding protein [K15553]
  LU682_000890: ABC transporter substrate-binding protein [K15553]
  LU682_001045: sulfonate ABC transporter substrate-binding protein [K15553]
  LU682_012375: aliphatic sulfonate ABC transporter substrate-binding protein [K15553]
  LU682_014370: aliphatic sulfonate ABC transporter substrate-binding protein [K15553]
  LU682_014375: ABC transporter substrate-binding protein [K15553]
  LU682_014430: ABC transporter substrate-binding protein [K15553]
  LU682_000705: ABC transporter permease [K15554]
  LU682_000895: ABC transporter permease [K15554]
  ssuC (LU682_001055): aliphatic sulfonate ABC transporter permease SsuC [K15554]
  LU682_000700: ABC transporter ATP-binding protein [K15555; EC 7.6.2.14]
  LU682_000900: ABC transporter ATP-binding protein [K15555; EC 7.6.2.14]
  ssuB (LU682_001060): aliphatic sulfonates ABC transporter ATP-binding protein [K15555; EC 7.6.2.14]
  modA (LU682_011030): molybdate ABC transporter substrate-binding protein [K02020]
  modB (LU682_011025): molybdate ABC transporter permease subunit [K02018]
  modC (LU682_011020): molybdenum ABC transporter ATP-binding protein [K02017; EC 7.3.2.5]
  LU682_026615: extracellular solute-binding protein [K02012]
  LU682_027910: putative 2-aminoethylphosphonate ABC transporter substrate-binding protein [K02012]
  LU682_028225: extracellular solute-binding protein [K02012]
  LU682_026620: iron ABC transporter permease [K02011]
  LU682_027915: putative 2-aminoethylphosphonate ABC transporter permease subunit [K02011]
  LU682_028220: iron ABC transporter permease [K02011]
  LU682_027920: putative 2-aminoethylphosphonate ABC transporter ATP-binding protein [K02010; EC 7.2.2.7]
  LU682_005705: ABC transporter ATP-binding protein [K02010; EC 7.2.2.7]
  LU682_010525: spermidine/putrescine ABC transporter substrate-binding protein [K11069]
  LU682_010535: ABC transporter permease [K11070]
  LU682_010530: ABC transporter permease [K11071]
  LU682_010540: ABC transporter ATP-binding protein [K11072; EC 7.6.2.11]
  LU682_028140: polyamine ABC transporter substrate-binding protein [K11073]
  LU682_028145: polyamine ABC transporter substrate-binding protein [K11073]
  LU682_029290: polyamine ABC transporter substrate-binding protein [K11073]
  LU682_004685: polyamine ABC transporter substrate-binding protein [K11073]
  LU682_010935: polyamine ABC transporter substrate-binding protein [K11073]
  LU682_011595: polyamine ABC transporter substrate-binding protein [K11073]
  LU682_019965: extracellular solute-binding protein [K11073]
  LU682_014795: polyamine ABC transporter substrate-binding protein [K11073]
  LU682_028125: ABC transporter permease subunit [K11074]
  LU682_028130: ABC transporter permease subunit [K11075]
  potA (LU682_028135): polyamine ABC transporter ATP-binding protein [K11076; EC 7.6.2.16]
  LU682_022455: glycine betaine ABC transporter substrate-binding protein [K02002]
  choX (LU682_000170): choline ABC transporter substrate-binding protein [K02002]
  LU682_001400: choline ABC transporter substrate-binding protein [K02002]
  choX (LU682_001440): choline ABC transporter substrate-binding protein [K02002]
  LU682_012215: ABC transporter substrate-binding protein [K02002]
  LU682_016755: glycine betaine ABC transporter substrate-binding protein [K02002]
  choW (LU682_001395): choline ABC transporter permease subunit [K02001]
  LU682_012210: ABC transporter permease subunit [K02001]
  LU682_016760: ATP-binding cassette domain-containing protein [K02000; EC 7.6.2.9]
  choV (LU682_001390): choline ABC transporter ATP-binding protein [K02000; EC 7.6.2.9]
  LU682_004670: glycine betaine ABC transporter substrate-binding protein [K05845]
  LU682_004665: ABC transporter permease [K05846]
  LU682_004675: ABC transporter permease [K05846]
  LU682_004660: ABC transporter ATP-binding protein [K05847; EC 7.6.2.9]
  ugpC (LU682_005400): sn-glycerol-3-phosphate ABC transporter ATP-binding protein UgpC [K10112; EC 7.5.2.-]
  LU682_005125: ABC transporter substrate-binding protein [K07323]
  LU682_000490: MlaD family protein [K02067]
  mlaD (LU682_005120): outer membrane lipid asymmetry maintenance protein MlaD [K02067]
  LU682_007660: MlaD family protein [K02067]
  LU682_000500: MlaE family lipid ABC transporter permease subunit [K02066]
  mlaE (LU682_005115): lipid asymmetry maintenance ABC transporter permease subunit MlaE [K02066]
  LU682_007670: ABC transporter permease [K02066]
  LU682_005130: STAS domain-containing protein [K07122]
  LU682_000495: ATP-binding cassette domain-containing protein [K02065]
  LU682_005110: ATP-binding cassette domain-containing protein [K02065]
  LU682_007665: ATP-binding cassette domain-containing protein [K02065]
  LU682_005385: ABC transporter substrate-binding protein [K17315]
  LU682_005390: sugar ABC transporter permease [K17316]
  LU682_005395: carbohydrate ABC transporter permease [K17317]
  LU682_016835: sugar ABC transporter substrate-binding protein [K10439]
  LU682_016840: sugar ABC transporter substrate-binding protein [K10439]
  LU682_018680: sugar ABC transporter substrate-binding protein [K10439]
  LU682_016820: ABC transporter permease [K10440]
  LU682_016825: ABC transporter permease [K10440]
  LU682_018670: ABC transporter permease [K10440]
  LU682_016830: sugar ABC transporter ATP-binding protein [K10441; EC 7.5.2.7]
  LU682_018675: sugar ABC transporter ATP-binding protein [K10441; EC 7.5.2.7]
  rbsD (LU682_018655): D-ribose pyranase [K06726; EC 5.4.99.62]
  LU682_019515: ABC transporter substrate-binding protein [K17321]
  LU682_019530: sugar ABC transporter permease [K17322]
  LU682_019525: carbohydrate ABC transporter permease [K17323]
  LU682_019540: ABC transporter ATP-binding protein [K17324]
  LU682_019535: ABC transporter ATP-binding protein [K17325]
  LU682_029230: phosphate ABC transporter substrate-binding protein PstS [K02040]
  LU682_011080: substrate-binding domain-containing protein [K02040]
  pstS (LU682_017350): phosphate ABC transporter substrate-binding protein PstS [K02040]
  LU682_029225: ABC transporter permease subunit [K02037]
  pstC (LU682_017345): phosphate ABC transporter permease subunit PstC [K02037]
  pstA (LU682_029220): phosphate ABC transporter permease PstA [K02038]
  pstA (LU682_017340): phosphate ABC transporter permease PstA [K02038]
  pstB (LU682_029215): phosphate ABC transporter ATP-binding protein PstB [K02036; EC 7.3.2.1]
  pstB (LU682_017335): phosphate ABC transporter ATP-binding protein PstB [K02036; EC 7.3.2.1]
  LU682_004435: putative selenate ABC transporter substrate-binding protein [K02044]
  LU682_004445: ABC transporter permease subunit [K02042]
  phnE (LU682_004450): phosphonate ABC transporter, permease protein PhnE [K02042]
  LU682_004440: ATP-binding cassette domain-containing protein [K02041; EC 7.3.2.2]
  LU682_005670: glutamate/aspartate ABC transporter substrate-binding protein [K10001]
  LU682_005660: ABC transporter permease subunit [K10002]
  LU682_005665: amino acid ABC transporter permease [K10003]
  LU682_005655: amino acid ABC transporter ATP-binding protein [K10004; EC 7.4.2.1]
  LU682_024900: amino acid ABC transporter substrate-binding protein [K09969]
  LU682_024895: amino acid ABC transporter permease [K09970]
  LU682_024890: amino acid ABC transporter permease [K09971]
  LU682_024885: amino acid ABC transporter ATP-binding protein [K09972; EC 7.4.2.1]
  LU682_028025: transporter substrate-binding domain-containing protein [K02424]
  tcyJ (LU682_000990): cystine ABC transporter substrate-binding protein [K02424]
  tcyL (LU682_000985): cystine ABC transporter permease [K10009]
  tcyN (LU682_000980): L-cystine ABC transporter ATP-binding protein TcyN [K10010; EC 7.4.2.1]
  LU682_007845: ABC transporter substrate-binding protein [K10022]
  LU682_007855: ABC transporter permease [K10023]
  LU682_007850: ABC transporter permease [K10024]
  LU682_007860: ABC transporter ATP-binding protein [K10025; EC 7.4.2.1]
  LU682_001315: ABC transporter substrate-binding protein [K23055]
  LU682_001310: ABC transporter permease [K23056]
  LU682_001305: ABC transporter permease [K23057]
  LU682_001320: ABC transporter ATP-binding protein [K23058; EC 7.4.2.1]
  LU682_026540: branched-chain amino acid ABC transporter substrate-binding protein [K01999]
  LU682_003305: ABC transporter substrate-binding protein [K01999]
  LU682_006000: branched-chain amino acid ABC transporter substrate-binding protein [K01999]
  LU682_016780: ABC transporter substrate-binding protein [K01999]
  LU682_016865: ABC transporter substrate-binding protein [K01999]
  LU682_016870: ABC transporter substrate-binding protein [K01999]
  LU682_026535: branched-chain amino acid ABC transporter permease LivH [K01997]
  LU682_003300: branched-chain amino acid ABC transporter permease [K01997]
  livH (LU682_005995): high-affinity branched-chain amino acid ABC transporter permease LivH [K01997]
  LU682_016790: branched-chain amino acid ABC transporter permease [K01997]
  LU682_016880: branched-chain amino acid ABC transporter permease [K01997]
  livM (LU682_026530): high-affinity branched-chain amino acid ABC transporter permease LivM [K01998]
  LU682_003295: branched-chain amino acid ABC transporter permease [K01998]
  LU682_005990: high-affinity branched-chain amino acid ABC transporter permease LivM [K01998]
  LU682_016785: branched-chain amino acid ABC transporter permease [K01998]
  LU682_016875: branched-chain amino acid ABC transporter permease [K01998]
  LU682_026525: ATP-binding cassette domain-containing protein [K01995]
  LU682_003290: ABC transporter ATP-binding protein [K01995]
  livG (LU682_005985): high-affinity branched-chain amino acid ABC transporter ATP-binding protein LivG [K01995]
  LU682_016795: ABC transporter ATP-binding protein [K01995]
  LU682_016885: ABC transporter ATP-binding protein [K01995]
  LU682_026520: ABC transporter ATP-binding protein [K01996]
  LU682_003285: ABC transporter ATP-binding protein [K01996]
  LU682_005980: ABC transporter ATP-binding protein [K01996]
  LU682_016860: ABC transporter ATP-binding protein [K01996]
  LU682_028065: MetQ/NlpA family ABC transporter substrate-binding protein [K02073]
  LU682_000345: MetQ/NlpA family ABC transporter substrate-binding protein [K02073]
  LU682_000955: MetQ/NlpA family ABC transporter substrate-binding protein [K02073]
  LU682_000350: methionine ABC transporter permease [K02072]
  LU682_000945: methionine ABC transporter permease [K02072]
  LU682_000355: methionine ABC transporter ATP-binding protein [K02071]
  LU682_000950: ATP-binding cassette domain-containing protein [K02071]
  urtA (LU682_026410): urea ABC transporter substrate-binding protein [K11959]
  urtB (LU682_026415): urea ABC transporter permease subunit UrtB [K11960]
  urtC (LU682_026420): urea ABC transporter permease subunit UrtC [K11961]
  urtD (LU682_026425): urea ABC transporter ATP-binding protein UrtD [K11962]
  urtE (LU682_026430): urea ABC transporter ATP-binding subunit UrtE [K11963]
  LU682_028775: ABC transporter substrate-binding protein [K12368]
  LU682_004725: ABC transporter substrate-binding protein [K12368]
  LU682_004735: ABC transporter substrate-binding protein [K12368]
  LU682_004740: ABC transporter substrate-binding protein [K12368]
  LU682_004720: ABC transporter permease subunit [K12369]
  LU682_004715: ABC transporter permease subunit [K12370]
  LU682_004710: ABC transporter ATP-binding protein [K12371]
  LU682_004705: peptide ABC transporter ATP-binding protein [K12372]
  nikA (LU682_013295): nickel ABC transporter substrate-binding protein [K15584]
  nikB (LU682_013290): nickel ABC transporter permease subunit NikB [K15585]
  nikC (LU682_013285): nickel ABC transporter permease subunit NikC [K15586]
  nikD (LU682_013280): nickel import ATP-binding protein NikD [K15587; EC 7.2.2.11]
  nikE (LU682_013275): nickel import ATP-binding protein NikE [K10824; EC 7.2.2.11]
  LU682_009370: extracellular solute-binding protein [K13893]
  LU682_009375: extracellular solute-binding protein [K13893]
  LU682_015265: extracellular solute-binding protein [K13893]
  LU682_009365: microcin C ABC transporter permease YejB [K13894]
  LU682_015270: microcin C ABC transporter permease YejB [K13894]
  LU682_009360: ABC transporter permease [K13895]
  LU682_015275: ABC transporter permease [K13895]
  LU682_009355: ABC transporter ATP-binding protein [K13896]
  LU682_002675: cobalamin-binding protein [K06858]
  LU682_000385: zinc ABC transporter substrate-binding protein [K09815]
  LU682_011165: metal ABC transporter substrate-binding protein [K09815]
  znuB (LU682_000370): zinc ABC transporter permease subunit ZnuB [K09816]
  LU682_011155: metal ABC transporter permease [K09816]
  znuC (LU682_000375): zinc ABC transporter ATP-binding protein ZnuC [K09817; EC 7.2.2.20]
  LU682_011160: metal ABC transporter ATP-binding protein [K09817; EC 7.2.2.20]
  LU682_021995: ABC transporter permease [K09690]
  LU682_021990: ABC transporter ATP-binding protein [K09691; EC 7.5.2.14]
  LU682_020170: lipoprotein-releasing ABC transporter permease subunit [K09808]
  LU682_020180: lipoprotein-releasing ABC transporter permease subunit [K09808]
  lolD (LU682_020175): lipoprotein-releasing ABC transporter ATP-binding protein LolD [K09810; EC 7.6.2.-]
  ccmD (LU682_008390): heme exporter protein CcmD [K02196]
  LU682_008385: heme ABC transporter permease [K02195]
  ccmB (LU682_008380): heme exporter protein CcmB [K02194]
  ccmA (LU682_008375): cytochrome c biogenesis heme-transporting ATPase CcmA [K02193; EC 7.6.2.5]
  lptF (LU682_005220): LPS export ABC transporter permease LptF [K07091]
  lptG (LU682_005225): LPS export ABC transporter permease LptG [K11720]
  lptB (LU682_005085): LPS export ABC transporter ATP-binding protein [K06861; EC 7.5.2.5]
  ftsX (LU682_027775): permease-like cell division protein FtsX [K09811]
  ftsE (LU682_027780): cell division ATP-binding protein FtsE [K09812]
  LU682_017645: ABC transporter ATP-binding protein [K14698; EC 7.-.-.-]
  LU682_017650: ABC transporter ATP-binding protein [K14699; EC 7.-.-.-]
  msbA (LU682_026890): lipid A export permease/ATP-binding protein MsbA [K11085; EC 7.5.2.6]
  LU682_026850: type I secretion system permease/ATPase [K11004]
  LU682_007300: ABC transporter ATP-binding protein [K18893]
  LU682_017490: ABC transporter ATP-binding protein [K18893]
  LU682_000675: type I secretion system permease/ATPase [K12541]
  LU682_004335: type I secretion system permease/ATPase [K12541]
  LU682_017825: type I secretion system permease/ATPase [K12536]
  LU682_021895: type I secretion system permease/ATPase [K12536]
  LU682_009055: MacB family efflux pump subunit [K05685; EC 7.6.2.-]
  LU682_009025: cyclic peptide export ABC transporter [K06160]
  LU682_019715: ABC transporter ATP-binding protein/permease [K02471]
